EMBL GEMs Thalassospira mesophila JCM 18969: Histidine metabolism
Organism: Thalassospira mesophila JCM 18969
16 reactions and 21 genes.
The model file names no subsystems; reactions are grouped by the subsystem or pathway that their identifiers have in BiGG, VMH, KEGG or MetaCyc, so a group may be only a fragment of its pathway.

- Allantoate + H2O <=> (-)-Ureidoglycolate + Urea in the cytosol. Allantoate amidinohydrolase  reversible (EC 3.5.3.4), encoded by WP_085579163.1 or WP_085585677.1.
- ATP + Alpha-D-Ribose 5-phosphate <=> AMP + H+ + 5-Phospho-alpha-D-ribose 1-diphosphate in the cytosol. Phosphoribosylpyrophosphate synthetase (EC 2.7.6.1), encoded by WP_085582727.1.
- ATP + 5-Phospho-alpha-D-ribose 1-diphosphate => Diphosphate + 1-(5-Phosphoribosyl)-ATP in the cytosol. ATP phosphoribosyltransferase (EC 2.4.2.17), encoded by WP_085582387.1.
- H2O + 1-(5-Phosphoribosyl)-ATP => H+ + Diphosphate + 1-(5-Phosphoribosyl)-AMP in the cytosol. Phosphoribosyl-ATP pyrophosphatase (EC 3.6.1.31), encoded by WP_085578462.1 or WP_085581663.1.
- H2O + 1-(5-Phosphoribosyl)-AMP => 1-(5-Phosphoribosyl)-5-[(5-phosphoribosylamino)methylideneamino]imidazole-4-carboxamide in the cytosol. Phosphoribosyl-AMP cyclohydrolase (EC 3.5.4.19), encoded by WP_085578462.1 or WP_085581663.1.
- 1-(5-Phosphoribosyl)-5-[(5-phosphoribosylamino)methylideneamino]imidazole-4-carboxamide <=> 5-[(5-phospho-1-deoxyribulos-1-ylamino)methylideneamino]-1-(5-phosphoribosyl)imidazole-4-carboxamide in the cytosol. 1-(5-phosphoribosyl)-5-[(5-phosphoribosylamino)methylideneamino)imidazole-4-carboxamide isomerase (EC 5.3.1.16), encoded by WP_085578458.1.
- L-Glutamine + 5-[(5-phospho-1-deoxyribulos-1-ylamino)methylideneamino]-1-(5-phosphoribosyl)imidazole-4-carboxamide => 5-Amino-1-(5-Phospho-D-ribosyl)imidazole-4-carboxamide + D-erythro-1-(Imidazol-4-yl)glycerol 3-phosphate + L-Glutamate + H+ in the cytosol. Imidazole-glycerol-3-phosphate synthase (EC 4.1.3.-), encoded by WP_085578457.1 and WP_085578460.1.
- D-erythro-1-(Imidazol-4-yl)glycerol 3-phosphate => H2O + 3-(Imidazol-4-yl)-2-oxopropyl phosphate in the cytosol. Imidazoleglycerol-phosphate dehydratase (EC 4.2.1.19), encoded by WP_085578453.1.
- L-Glutamate + 3-(Imidazol-4-yl)-2-oxopropyl phosphate => 2-Oxoglutarate + L-Histidinol phosphate in the cytosol. Histidinol-phosphate transaminase (EC 2.6.1.9), encoded by WP_085579370.1.
- H2O + L-Histidinol phosphate => L-Histidinol + Phosphate in the cytosol. Histidinol-phosphatase (EC 3.1.3.15), encoded by WP_085582035.1.
- H2O + L-Histidinol + 2 NAD+ => 3 H+ + L-Histidine + 2 NADH in the cytosol. Histidinol dehydrogenase (EC 1.1.1.23), encoded by WP_085582385.1.
- L-Histidine => Ammonium + Urocanate in the cytosol. Histidase r (EC 4.3.1.3), encoded by WP_085578787.1 or WP_085582290.1 or WP_085584805.1.
- H2O + Urocanate => 4-Imidazolone-5-propanoate in the cytosol. Urocanase (EC 4.2.1.49), encoded by WP_085578785.1 or WP_085584788.1.
- H2O + 4-Imidazolone-5-propanoate => H+ + N-Formimidoyl-L-glutamate in the cytosol. Imidazolonepropionase (EC 3.5.2.7), encoded by WP_085579776.1.
- 2 H+ + H2O + N-Formimidoyl-L-glutamate => Ammonia + N-Formyl-L-glutamate in the cytosol. FORGLUIH (EC 3.5.3.13), encoded by WP_085584792.1.
- H2O + N-Formyl-L-glutamate => Formate + L-Glutamate + 2 H+ in the cytosol. N-Formyl-L-glutamate amidohydrolase (EC 3.5.1.68), encoded by WP_085584790.1.

Genes: WP_085579163.1, WP_085585677.1, WP_085582387.1, WP_085584792.1, WP_085578787.1, WP_085582290.1, WP_085584805.1, WP_085582385.1, WP_085582035.1, WP_085579370.1, WP_085578457.1, WP_085578460.1, WP_085578453.1, WP_085579776.1, WP_085584790.1, WP_085578462.1, WP_085581663.1, WP_085578458.1, WP_085582727.1, WP_085578785.1, WP_085584788.1